A KEGG organism pathway
Organism: Cobetia sp. AM6 (Prokaryotes > Bacteria > other Gammaproteobacteria > Cobetia)
Projected from a reference pathway through KEGG orthologs, so not all of it need apply to this organism.

[Reaction sequence 1]
1. 5-Phospho-alpha-D-ribose 1-diphosphate <=> 1-(5-Phospho-D-ribosyl)-ATP. 1-(5-Phospho-D-ribosyl)-ATP + Diphosphate <=> ATP + 5-Phospho-alpha-D-ribose 1-diphosphate (R01071, EC 2.4.2.17). Catalysed by ATP phosphoribosyltransferase: hisG (CLAM6_07030); ATP phosphoribosyltransferase regulatory subunit: hisZ (CLAM6_10730).
2. 1-(5-Phospho-D-ribosyl)-ATP => Phosphoribosyl-AMP. 1-(5-Phospho-D-ribosyl)-ATP + H2O <=> Phosphoribosyl-AMP + Diphosphate (R04035, EC 3.6.1.31). Catalysed by phosphoribosyl-ATP pyrophosphohydrolase: hisE (CLAM6_31260).
3. Phosphoribosyl-AMP => 5-(5-Phospho-D-ribosylaminoformimino)-1-(5-phosphoribosyl)-imidazole-4-carboxamide. Phosphoribosyl-AMP + H2O <=> 5-(5-Phospho-D-ribosylaminoformimino)-1-(5-phosphoribosyl)-imidazole-4-carboxamide (R04037, EC 3.5.4.19). Catalysed by phosphoribosyl-AMP cyclohydrolase: hisI (CLAM6_17290).
4. 5-(5-Phospho-D-ribosylaminoformimino)-1-(5-phosphoribosyl)-imidazole-4-carboxamide <=> N-(5'-Phospho-D-1'-ribulosylformimino)-5-amino-1-(5''-phospho-D-ribosyl)-4-imidazolecarboxamide (R04640, EC 5.3.1.16). Catalysed by phosphoribosylformimino-5-aminoimidazole carboxamide ribotide isomerase: hisA (CLAM6_02170).
5. N-(5'-Phospho-D-1'-ribulosylformimino)-5-amino-1-(5''-phospho-D-ribosyl)-4-imidazolecarboxamide => D-erythro-1-(Imidazol-4-yl)glycerol 3-phosphate. N-(5'-Phospho-D-1'-ribulosylformimino)-5-amino-1-(5''-phospho-D-ribosyl)-4-imidazolecarboxamide + L-Glutamine <=> D-erythro-1-(Imidazol-4-yl)glycerol 3-phosphate + 1-(5'-Phosphoribosyl)-5-amino-4-imidazolecarboxamide + L-Glutamate (R04558, EC 4.3.2.10). Catalysed by imidazole glycerol-phosphate synthase subunit HisF: hisF1 (CLAM6_02160); imidazole glycerol-phosphate synthase subunit HisH: hisH (CLAM6_02180).
6. D-erythro-1-(Imidazol-4-yl)glycerol 3-phosphate => 3-(Imidazol-4-yl)-2-oxopropyl phosphate. D-erythro-1-(Imidazol-4-yl)glycerol 3-phosphate <=> 3-(Imidazol-4-yl)-2-oxopropyl phosphate + H2O (R03457, EC 4.2.1.19). Catalysed by imidazoleglycerol-phosphate dehydratase: hisB (CLAM6_02190).
7. 3-(Imidazol-4-yl)-2-oxopropyl phosphate <=> L-Histidinol phosphate. L-Histidinol phosphate + 2-Oxoglutarate <=> 3-(Imidazol-4-yl)-2-oxopropyl phosphate + L-Glutamate (R03243, EC 2.6.1.9). Catalysed by histidinol-phosphate aminotransferase: CLAM6_00990, hisC (CLAM6_02050), CLAM6_13720.
8. L-Histidinol phosphate => L-Histidinol. L-Histidinol phosphate + H2O <=> L-Histidinol + Orthophosphate (R03013, EC 3.1.3.15). Catalysed by histidinol-phosphatase: CLAM6_27120, CLAM6_27610.
9. L-Histidinol => L-Histidinal. L-Histidinol + NAD+ <=> L-Histidinal + NADH + H+ (R03012, EC 1.1.1.23). Catalysed by histidinol dehydrogenase: hisD_1 (CLAM6_07040).
10. L-Histidinal => L-Histidine. L-Histidinal + H2O + NAD+ <=> L-Histidine + NADH + H+ (R01163, EC 1.1.1.23). Catalysed by histidinol dehydrogenase: hisD_1.

[Further reactions]
- L-Histidine => Urocanate. L-Histidine <=> Urocanate + Ammonia (R01168, EC 4.3.1.3). Catalysed by histidine ammonia-lyase: CLAM6_27440.
- L-Glutamate + L-Cysteine => gamma-L-Glutamyl-L-cysteine. ATP + L-Glutamate + L-Cysteine <=> ADP + Orthophosphate + gamma-L-Glutamyl-L-cysteine (R00894, EC 6.3.2.2). Catalysed by glutamate---cysteine ligase: gshA (CLAM6_27160).
- Imidazole-4-acetaldehyde => Imidazole-4-acetate. Imidazole-4-acetaldehyde + NAD+ + H2O <=> Imidazole-4-acetate + NADH + H+ (R04065, EC 1.2.1.3). Catalysed by aldehyde dehydrogenase (NAD+): CLAM6_20610.
- N-Methylhistamine => Methylimidazole acetaldehyde. N-Methylhistamine + H2O + Oxygen <=> Methylimidazole acetaldehyde + Ammonia + Hydrogen peroxide (R04674, EC 1.4.3.4). Catalysed by monoamine oxidase: CLAM6_18600.

This pathway is Histidine metabolism - Cobetia sp. AM6.
KEGG pathway cobe00340
Class: Metabolism > Amino acid metabolism

[Modules complete in this genome]
- Histidine biosynthesis, PRPP => histidine (M00026)
